Pathway: Peptidoglycan biosynthesis - Pontibacter sp. SGAir0037
KEGG pathway pont00550
Organism: Pontibacter sp. SGAir0037 (Prokaryotes > Bacteria > Bacteroidota > Pontibacter)
Genes are placed on KEGG's reference pathway by orthology. The organism may not use every step.
Only part of this genome's gene assignments is listed here.
Class: Metabolism > Glycan biosynthesis and metabolism

Peptidoglycan is a macromolecule made of long aminosugar strands cross-linked by short peptides. It forms the cell wall in bacteria surrounding the cytoplasmic membrane. The glycan strands are typically comprised of repeating N-acetylglucosamine (GlcNAc) and N-acetylmuramic acid (MurNAc) disaccharides. Each MurNAc is linked to a peptide of three to five amino acid residues. Disaccharide subunits are first assembled on the cytoplasmic side of the bacterial membrane on a polyisoprenoid anchor (lipid I and II). Polymerization of disaccharide subunits by transglycosylases and cross-linking of glycan strands by transpeptidases occur on the other side of the membrane. Bacterial cell wall biosynthesis inhibitors form a major class of antibiotics.

Reactions
- UDP-N-acetyl-alpha-D-glucosamine => UDP-N-acetyl-3-(1-carboxyvinyl)-D-glucosamine. Phosphoenolpyruvate + UDP-N-acetyl-alpha-D-glucosamine <=> UDP-N-acetyl-3-(1-carboxyvinyl)-D-glucosamine + Orthophosphate (R00660, EC 2.5.1.7). Catalysed by UDP-N-acetylglucosamine 1-carboxyvinyltransferase: murA (C1N53_10045).
- UDP-N-acetyl-3-(1-carboxyvinyl)-D-glucosamine => UDP-N-acetylmuramate. UDP-N-acetylmuramate + NAD+ <=> UDP-N-acetyl-3-(1-carboxyvinyl)-D-glucosamine + NADH + H+ (R03191, EC 1.3.1.98). Catalysed by UDP-N-acetylmuramate dehydrogenase: C1N53_10060.
- UDP-N-acetylmuramoyl-L-alanine => UDP-N-acetylmuramoyl-L-alanyl-D-glutamate. ATP + UDP-N-acetylmuramoyl-L-alanine + D-Glutamate <=> ADP + Orthophosphate + UDP-N-acetylmuramoyl-L-alanyl-D-glutamate (R02783, EC 6.3.2.9). Catalysed by UDP-N-acetylmuramoylalanine--D-glutamate ligase: murD (C1N53_11490).
- UDP-N-acetylmuramoyl-L-alanyl-gamma-D-glutamyl-L-lysine + D-Alanyl-D-alanine => UDPMurNAc(oyl-L-Ala-D-gamma-Glu-L-Lys-D-Ala-D-Ala). ATP + UDP-N-acetylmuramoyl-L-alanyl-gamma-D-glutamyl-L-lysine + D-Alanyl-D-alanine <=> ADP + Orthophosphate + UDPMurNAc(oyl-L-Ala-D-gamma-Glu-L-Lys-D-Ala-D-Ala) (R04573, EC 6.3.2.10). Catalysed by Alr-MurF fusion protein: C1N53_19240.
- MurAc(oyl-L-Ala-D-gamma-Glu-L-Lys-D-Ala-D-Ala)-diphospho-undecaprenol => Undecaprenyl-diphospho-N-acetylmuramoyl-(N-acetylglucosamine)-L-alanyl-gamma-D-glutamyl-L-lysyl-D-alanyl-D-alanine. MurAc(oyl-L-Ala-D-gamma-Glu-L-Lys-D-Ala-D-Ala)-diphospho-undecaprenol + UDP-N-acetyl-alpha-D-glucosamine <=> Undecaprenyl-diphospho-N-acetylmuramoyl-(N-acetylglucosamine)-L-alanyl-gamma-D-glutamyl-L-lysyl-D-alanyl-D-alanine + UDP (R05662, EC 2.4.1.227). Catalysed by UDP-N-acetylglucosamine--N-acetylmuramyl-(pentapeptide) pyrophosphoryl-undecaprenol N-acetylglucosamine transferase: murG (C1N53_11480).
- UDP-N-acetylmuramoyl-L-alanyl-gamma-D-glutamyl-meso-2,6-diaminopimelate + D-Alanyl-D-alanine => UDP-N-acetylmuramoyl-L-alanyl-D-glutamyl-6-carboxy-L-lysyl-D-alanyl-D-alanine. ATP + UDP-N-acetylmuramoyl-L-alanyl-gamma-D-glutamyl-meso-2,6-diaminopimelate + D-Alanyl-D-alanine <=> ADP + Orthophosphate + UDP-N-acetylmuramoyl-L-alanyl-D-glutamyl-6-carboxy-L-lysyl-D-alanyl-D-alanine (R04617, EC 6.3.2.10). Catalysed by Alr-MurF fusion protein: C1N53_19240.
- Undecaprenyl-diphospho-N-acetylmuramoyl-L-alanyl-D-glutamyl-meso-2,6-diaminopimeloyl-D-alanyl-D-alanine => Undecaprenyl-diphospho-N-acetylmuramoyl-(N-acetylglucosamine)-L-alanyl-D-glutamyl-meso-2,6-diaminopimeloyl-D-alanyl-D-alanine. Undecaprenyl-diphospho-N-acetylmuramoyl-L-alanyl-D-glutamyl-meso-2,6-diaminopimeloyl-D-alanyl-D-alanine + UDP-N-acetyl-alpha-D-glucosamine <=> Undecaprenyl-diphospho-N-acetylmuramoyl-(N-acetylglucosamine)-L-alanyl-D-glutamyl-meso-2,6-diaminopimeloyl-D-alanyl-D-alanine + UDP (R05032, EC 2.4.1.227). Catalysed by UDP-N-acetylglucosamine--N-acetylmuramyl-(pentapeptide) pyrophosphoryl-undecaprenol N-acetylglucosamine transferase: murG.
- UDP-N-acetyl-3-(1-carboxyvinyl)-D-glucosamine => UDP-N-acetylmuramate. UDP-N-acetylmuramate + NADP+ <=> UDP-N-acetyl-3-(1-carboxyvinyl)-D-glucosamine + NADPH + H+ (R03192, EC 1.3.1.98). Catalysed by UDP-N-acetylmuramate dehydrogenase: C1N53_10060.
- di-trans,poly-cis-Undecaprenol => di-trans,poly-cis-Undecaprenyl phosphate. ATP + di-trans,poly-cis-Undecaprenol <=> ADP + di-trans,poly-cis-Undecaprenyl phosphate (R05626, EC 2.7.1.66). Catalysed by undecaprenol kinase: C1N53_17565.
- trans,trans-Farnesyl diphosphate => di-trans,poly-cis-Undecaprenyl diphosphate. trans,trans-Farnesyl diphosphate + 8 Isopentenyl diphosphate <=> di-trans,poly-cis-Undecaprenyl diphosphate + 8 Diphosphate (R06447, EC 2.5.1.31). Catalysed by undecaprenyl diphosphate synthase: C1N53_19330.

Other genes on the map
- C1N53_10175: penicillin-binding protein [K05366; EC 2.4.99.28, 3.4.16.4]
- mrdA (C1N53_15980): penicillin-binding protein 2 [K05515; EC 3.4.16.4]
